Entner-Doudoroff pathway in Cupriavidus necator N-1

Genome GCF_000219215.1 (Betaproteobacteria); 1 of 1 orthologous groups present.

- Eda, 2-keto-3-deoxy-6-phosphogluconate aldolase (COG0800; EC 4.1.2.14): CNE_RS23850 (WP_013952849.1, 214 aa)
